Organism: Pseudohoeflea suaedae. Proteins placed by automatic annotation (unreviewed entries).

Sub-pathway: sulfite from sulfate
Step 1 of 3: sulfate adenylyltransferase (EC 2.7.7.4). Genes: cysD (E2A64_06385, A0A4R5PNT6), cysD (E2A64_06740, A0A4V6PK23)
  sulfate + ATP + H(+) = adenosine 5'-phosphosulfate + diphosphate [RHEA:18133]
Step 1 of 3: sulfate adenylyltransferase (EC 2.7.7.4); adenylyl-sulfate kinase (EC 2.7.1.25). Genes: cysN (E2A64_06390, A0A4R5PPD4)
  sulfate + ATP + H(+) = adenosine 5'-phosphosulfate + diphosphate [RHEA:18133]
  adenosine 5'-phosphosulfate + ATP = 3'-phosphoadenylyl sulfate + ADP + H(+) [RHEA:24152]

Pathway: hydrogen sulfide biosynthesis (sulfur metabolism) in Pseudohoeflea suaedae.
